Flagellar assembly - Alteromonas stellipolaris R10SW13
KEGG pathway aaw02040
Organism: Alteromonas stellipolaris R10SW13 (Prokaryotes > Bacteria > other Gammaproteobacteria > Alteromonas)
Projected from a reference pathway through KEGG orthologs, so not all of it need apply to this organism.
Class: Cellular Processes > Cell motility

Genes:
  AVL56_10120: flagellar hook-basal body protein FliE [K02408]
  AVL56_10115: flagellar M-ring protein FliF [K02409]
  AVL56_10110: flagellar motor switch protein FliG [K02410]
  AVL56_10105: flagellar assembly protein FliH [K02411]
  fliI (AVL56_10100): EscN/YscN/HrcN family type III secretion system ATPase [K02412; EC 7.4.2.8]
  AVL56_10095: flagellar export protein FliJ [K02413]
  AVL56_10090: hypothetical protein [K02414]
  AVL56_00345: flagellar basal body-associated protein FliL [K02415]
  fliL (AVL56_10085): flagellar basal body-associated protein FliL [K02415]
  AVL56_10080: flagellar motor switch protein FliM [K02416]
  AVL56_10075: flagellar motor switch protein FliN [K02417]
  AVL56_10070: cell wall biogenesis protein [K02418]
  AVL56_10065: flagellar biosynthesis protein flip [K02419]
  AVL56_10060: flagellar biosynthetic protein FliQ [K02420]
  AVL56_10055: flagellar biosynthetic protein FliR [K02421]
  AVL56_10045: flagellar biosynthesis protein FlhA [K02400]
  AVL56_10050: flagellar biosynthetic protein FlhB [K02401]
  AVL56_10355: flagellar biosynthesis protein FlgA [K02386]
  flgB (AVL56_10340): flagellar biosynthesis protein FlgB [K02387]
  AVL56_10335: flagellar basal-body rod protein FlgC [K02388]
  AVL56_10330: flagellar biosynthesis protein FlgD [K02389]
  AVL56_10325: flagellar biosynthesis protein FlgE [K02390]
  AVL56_10320: flagellar biosynthesis protein FlgF [K02391]
  flgG (AVL56_10315): flagellar basal-body rod protein FlgG [K02392]
  AVL56_02125: flagellar biosynthesis protein FlgH [K02393]
  AVL56_10310: flagellar biosynthesis protein FlgH [K02393]
  AVL56_10305: flagellar biosynthesis protein FlgI [K02394]
  AVL56_10300: glucosaminidase [K02395]
  AVL56_10295: flagellar biosynthesis protein FlgK [K02396]
  AVL56_10290: flagellar biosynthesis protein FlgL [K02397]
  AVL56_10370: flagellar biosynthesis protein FlgP [K09860]
  AVL56_17480: flagellar protein MotX [K21217]
  AVL56_09455: hypothetical protein [K21218]
  AVL56_10140: flagellin [K02406]
  AVL56_10270: flagellin [K02406]
  AVL56_10275: flagellin [K02406]
  AVL56_10280: flagellin [K02406]
  AVL56_10260: flagellar hook protein [K02407]
  AVL56_10255: flagellar protein FliS [K02422]
  AVL56_13205: flagellar motor protein PomA [K02556]
  motB (AVL56_13200): flagellar motor protein MotB [K02557]
  AVL56_10360: flagellar biosynthesis anti-sigma factor FlgM [K02398]
  AVL56_10365: flagellar biosynthesis protein FlgN [K02399]
  AVL56_03455: RNA polymerase subunit sigma-70 [K03086]
  AVL56_10135: Fis family transcriptional regulator [K10941]
  AVL56_03855: RNA polymerase factor sigma-54 [K03092]
  AVL56_10125: Fis family transcriptional regulator [K10943]
  AVL56_10030: RNA polymerase subunit sigma-70 [K02405]
